Pathway: Vancomycin resistance - Phycicoccus sp. HDW14
KEGG pathway phw01502
Organism: Phycicoccus sp. HDW14 (Prokaryotes > Bacteria > Actinomycetota > Phycicoccus)
The steps and any description are KEGG's general ones. This genome's genes are matched to them by orthology.
Class: Human Diseases > Drug resistance: antimicrobial

Interactions and regulation (reference wiring, genes placed by orthology)
  Key: -> activation, -| inhibition, => induced expression, =| repressed expression, --- binding, -+- dissociation, ..> indirect effect, -/- lost interaction, ... state change.
  Vancomycin is linked to G7075_00560 [vanSAc] (relation type not given)

Genes
  G7075_00560: HAMP domain-containing histidine kinase [K18351; EC 2.7.13.3]
  G7075_03390: D-alanine--D-alanine ligase [K01921; EC 6.3.2.4]
  G7075_11835: alanine racemase [K01775; EC 5.1.1.1]
  G7075_04915: phospho-N-acetylmuramoyl-pentapeptide-transferase [K01000; EC 2.7.8.13]
  G7075_04930: UDP-N-acetylglucosamine--N-acetylmuramyl-(pentapeptide) pyrophosphoryl-undecaprenol N-acetylglucosamine transferase [K02563; EC 2.4.1.227]
  G7075_12275: glycosyl transferase family 28 [K02563; EC 2.4.1.227]
  G7075_00545: M15 family metallopeptidase [K07260; EC 3.4.17.14]
  G7075_06340: hypothetical protein [K07260; EC 3.4.17.14]
  G7075_13310: hypothetical protein [K07260; EC 3.4.17.14]
